Viral life cycle - HIV-1 - Nocardioides euryhalodurans
KEGG pathway noy03250
Organism: Nocardioides euryhalodurans (Prokaryotes > Bacteria > Actinomycetota > Nocardioides)
The steps and any description are KEGG's general ones. This genome's genes are matched to them by orthology.
Class: Genetic Information Processing > Information processing in viruses

[Genes]
* EXE57_11735: peptidylprolyl isomerase [K03767; EC 5.2.1.8]
